# RNA biosynthesis > RNA polymerase II-dependent transcription > transcription co-activation > MEDIATOR complex > head module > component MED19

Organism: Erigeron canadensis
Source: MapMan bin assignment (PLAZA 5.0)

Genes assigned to this bin (4):
- ECA240G0752
- ECA247G3362
- ECA247G3704
- ECA248G1887

Identifier: 15.3.4.4.1.6
Parent bin: RNA biosynthesis > RNA polymerase II-dependent transcription > transcription co-activation > MEDIATOR complex > head module
